L-arabinose degradation via L-ribulose in Aeromonas hydrophila subsp. hydrophila ATCC 7966

Class: Carbohydrate degradation. Proteins placed by automatic annotation (unreviewed entries).

Sub-pathway: D-xylulose 5-phosphate from L-arabinose (bacterial route)
Step 2 of 3: ribulokinase (EC 2.7.1.16). Genes: araB (AHA_1902, A0KJI2)
  L-ribulose + ATP = L-ribulose 5-phosphate + ADP + H(+) [RHEA:22072]
  D-ribulose + ATP = D-ribulose 5-phosphate + ADP + H(+) [RHEA:17601]
